Transport, Outer Membrane in Halobacillus karajensis DSM 14948
Subsystem of EMBL GEMs Halobacillus karajensis DSM 14948, a genome-scale metabolic model of Halobacillus karajensis DSM 14948. It holds 9 reactions and 1 gene.
The model file names no subsystems; reactions are grouped by the subsystem or pathway that their identifiers have in BiGG, VMH, KEGG or MetaCyc, so a group may be only a fragment of its pathway.

- 2-Dehydro-D-gluconate [extracellular space] <=> 2-Dehydro-D-gluconate [periplasm]. Ketogluconate transport via diffusion  extracellular to periplasm, no gene assigned.
- 3-Methylbutanoic acid [extracellular space] <=> 3-Methylbutanoic acid [periplasm]. 3-methylbutanoic acid transport via diffusion (extracellular to periplasm), no gene assigned.
- Benzaldehyde [periplasm] <=> Benzaldehyde [extracellular space]. Benzaldehyde transport via diffusion (Extra-organism to periplasm), no gene assigned.
- Catechol [extracellular space] <=> Catechol [periplasm]. Catechol transport via diffusion  extracellular to periplasm, no gene assigned.
- Deoxyadenosine [extracellular space] <=> Deoxyadenosine [periplasm]. Deoxyadenosine transport via diffusion (extracellular to periplasm), no gene assigned.
- Deoxycytidine [extracellular space] <=> Deoxycytidine [periplasm]. Deoxycytidine transport via diffusion (extracellular to periplasm), no gene assigned.
- Deoxyuridine [extracellular space] <=> Deoxyuridine [periplasm]. Deoxyuridine transport via diffusion (extracellular to periplasm), no gene assigned.
- 4-Hydroxyphenylacetate [extracellular space] <=> 4-Hydroxyphenylacetate [periplasm]. 4-hydroxyphenylacetate transport via diffusion (extracellular to periplasm), encoded by WP_074734600.1.
- Protoheme [periplasm] => Protoheme [extracellular space]. Protoheme transport irreversible out via diffusion (periplasm to extracellular), no gene assigned.